Organism: Tricholomella constricta. Proteins placed by automatic annotation (unreviewed entries).

Other members. Genes: D9615_008869 (A0A8H5H012), D9615_008001 (A0A8H5H261)

Pathway: D-erythroascorbate biosynthesis (cofactor biosynthesis) in Tricholomella constricta.
